Pathway: Other types of O-glycan biosynthesis - Phaeoacremonium minimum
KEGG pathway tmn00514
Organism: Phaeoacremonium minimum (Eukaryotes > Fungi > Ascomycetes > Sordariomycetes)
Projected from a reference pathway through KEGG orthologs, so not all of it need apply to this organism.
Class: Metabolism > Glycan biosynthesis and metabolism

## Reactions
  Dolichyl phosphate D-mannose + [Protein]-L-serine <=> Dolichyl phosphate + G13027 (R07620, EC 2.4.1.109). Catalysed by dolichyl-phosphate-mannose-protein mannosyltransferase: UCRPA7_5104, UCRPA7_6305, UCRPA7_7654.
  GDP-D-mannose + G13027 <=> GDP + G10737 (R09300, EC 2.4.1.-). Catalysed by alpha 1,2-mannosyltransferase: UCRPA7_8130.
  GDP-D-mannose + G10737 <=> GDP + G10842 (R09301, EC 2.4.1.-). Catalysed by alpha 1,2-mannosyltransferase: UCRPA7_8130.
